Regulon: Traes_1AL_2CAAB9D4A targets (part 1 of 3)
Species: Triticum aestivum
Database: PlantRegMap

Genes with the motif in their promoter (2630):
Traes_5AL_1DB1259A9, Traes_5AL_D02E05431, EPlTAEG00000000885, Traes_4AL_F46203719, Traes_4BS_0E164F5D8, Traes_6AL_F1498FCA7, Traes_7DS_8DD8E0289, Traes_7BS_BBFD44080, EPlTAEG00000009185, EPlTAEG00000005684, Traes_5AL_69A441A78, Traes_1AL_4917BA235, Traes_3B_8CFC7422F, Traes_2AL_360F39CDF, Traes_2DL_2FC4EB8F6, Traes_3DS_B2D10BF15, Traes_4BS_D0ECFDAB8, EPlTAEG00000009312, Traes_2AL_73928B530, Traes_4DL_9A4AAE446, TRAES3BF066100020CFD_g, Traes_6DL_DB22412C4, Traes_5DL_9D713AD9C, Traes_4DL_7C90A8325, Traes_4AL_F75EDC0121,
Traes_1DL_DA3717D9B, Traes_7DS_A6E23734B, Traes_2AS_C7D284CC1, Traes_2DS_6584E8617, TRAES3BF036500010CFD_TG, Traes_2DL_5B07E8EA2, TRAES3BF078900040CFD_g, Traes_2BS_3649EFEBE, EPlTAEG00000005588, Traes_4AL_FA94601FA, Traes_2DS_658FD8F8F, Traes_3AL_F0BD265DF, Traes_2AS_56F42A681, Traes_4BS_DD4028C78, Traes_5AL_120F47252, Traes_1AS_C7D284CC1, Traes_6BL_99F6035F3, Traes_1BL_60FBF3020, Traes_4AL_46C6D02D6, EPlTAEG00000008643, Traes_2AL_861264C52, Traes_6AL_166BD3BEC, Traes_2AL_36796B246, Traes_7DL_2F52DA66F, Traes_2BL_5AF1B6A4A,
Traes_1BL_BD63909EE, Traes_5AL_F257AB413, Traes_7DS_91647DECC, EPlTAEG00000001188, EPlTAEG00000002589, EPlTAEG00000010090, Traes_2BL_3C513E536, Traes_3AS_5B1F212B0, Traes_5DL_C5A01ADE3, Traes_4AL_63621099F, Traes_1DL_C875BF063, EPlTAEG00000004209, TRAES3BF037500060CFD_g, Traes_5BL_DF23E805D, Traes_4DL_06F8A6090, Traes_4AL_0F12BF5E1, EPlTAEG00000003756, Traes_6DL_3B2EE54E4, Traes_3AS_C7D284CC1, Traes_3DL_9DFCC5F37, Traes_5AL_40DB10ED5, Traes_1AS_EB984B8A2, Traes_4BS_8A3624C6A, Traes_4DL_8B0CB76BC, Traes_5BL_64E510890,
Traes_5BL_0C6735099, Traes_2DL_89552AB7D, EPlTAEG00000000535, Traes_5BL_6642E2A8B, Traes_1BL_CD62BC4C3, EPlTAEG00000008324, Traes_1AL_1CCFB58D8, Traes_2AL_341202155, Traes_4AL_418B81394, Traes_5AS_D0F590190, EPlTAEG00000008326, Traes_3AS_0ECBFAC24, Traes_7DS_2C02E0FAC, Traes_4AS_0923326CE, Traes_5DS_613FACB4F, EPlTAEG00000002485, Traes_7DL_E8584BFF8, Traes_4AL_78E86F065, TRAES3BF052700210CFD_g, Traes_2BL_6B41CD67F, Traes_7BL_4E1837613, TRAES3BF020900010CFD_TG, Traes_2DL_756D1F4ED, Traes_1DL_794982B23, TRAES3BF061200040CFD_g,
Traes_5BL_6B13EABF1, Traes_4AL_5D8DBD235, Traes_7BS_854EDC6BC1, Traes_7AS_2AFC04957, Traes_2AS_534751FCA, TRAES3BF016900060CFD_g, Traes_1BL_67F862B4A, Traes_2BL_71D6ADE38, Traes_6DL_365F9D5C8, Traes_2DL_478754193, Traes_5AL_6C096F6E1, Traes_2BL_61F1AF2FD, Traes_4AS_4BD36D21D, TRAES3BF026500180CFD_g, Traes_6BL_F6B73DE38, Traes_5DL_5CE679E41, Traes_7BL_84073EDBB, EPlTAEG00000002518, Traes_1BL_BBB0D9844, TRAES3BF090700050CFD_g, Traes_7DL_F652F42F0, Traes_5DL_E09100E9D, TRAES3BF020200060CFD_g, Traes_4DL_558B56820, Traes_6AS_7A9A07B40,
Traes_4BL_ED719E854, Traes_3DL_3291BCDFB, Traes_2AL_8B63EB76C, Traes_3B_7FF40B558, TRAES3BF066100040CFD_g, Traes_3AS_01D38FBA8, Traes_4BL_C99637B5E, Traes_7DS_E6ACF1878, TRAES3BF060200030CFD_g, Traes_4AL_A84FB388D, Traes_4DL_BA6AD151A, Traes_6DL_5FAE320A9, Traes_4BL_E60B04022, EPlTAEG00000009070, EPlTAEG00000005082, EPlTAEG00000003922, Traes_6DS_7D38AA160, Traes_1BL_7FA3FD19E, Traes_5DS_6696F604C, TRAES3BF080000030CFD_TG, TRAES3BF007300350CFD_g, EPlTAEG00000006923, Traes_2BL_DF44499A6, Traes_1BL_F5A1AAC16, Traes_4DL_7EDAAB6BC,
Traes_5BL_991712706, TRAES3BF117100160CFD_g, Traes_4AL_4BF9712EA, Traes_7BL_040B5C4F5, Traes_6DL_8335E24CC, Traes_5BL_B41353A2A, TRAES3BF079800040CFD_g, Traes_2DL_69A4CAD2F, Traes_4AL_70CC7A646, Traes_1BL_C85DDD48D, EPlTAEG00000002660, Traes_3DS_487DDADFF, TRAES3BF044200040CFD_TG, Traes_2DS_9A056D5B9, Traes_2BS_C776CD323, Traes_5AL_2F742634B, Traes_4BS_2BDEF5A53, Traes_1DL_B77FB53EB, Traes_4DS_5A9528945, Traes_6DL_0CA95BBB9, TRAES3BF060400020CFD_g, Traes_4DL_441EC23DF, Traes_2BS_82AD7423C1, TRAES3BF061500030CFD_g, Traes_6AL_43E1105C6,
Traes_6AL_1335D2988, Traes_2AL_3742E5342, Traes_4AL_94E28C1B7, EPlTAEG00000003138, Traes_5AL_1D3AFFC37, Traes_2AL_DE6894419, Traes_3AS_F527FB55B, TRAES3BF039600080CFD_g, Traes_5BS_64585BEB21, Traes_2AL_B006D99BB, Traes_6AS_FEF580AB0, TRAES3BF066700060CFD_g, TRAES3BF119300010CFD_TG, Traes_2DS_2FB8696E3, Traes_6AS_73BB49D01, Traes_5BL_AEEB6621B, Traes_4BS_343294ECD, Traes_1DS_847384410, Traes_6BL_A8ADBD18B, Traes_1DS_7D751BA29, Traes_1BL_1146A9F7F, Traes_2BS_6F3465A31, Traes_1AL_504484416, Traes_7BS_A88DC475A1, Traes_4AL_C39245F02,
EPlTAEG00000001924, Traes_2AL_EE1350B36, TRAES3BF079900020CFD_g, Traes_2DS_3F067BAD4, Traes_5BL_8965F0A35, Traes_2BS_F31EF82CE, Traes_1AS_7D341FEF9, Traes_1BL_A192B4948, Traes_6BS_C32A6F60B, Traes_7DL_F53A3F676, Traes_2BL_E5D061476, TRAES3BF020300070CFD_g, Traes_7DS_8BD75C316, EPlTAEG00000001127, Traes_2BS_D123E9F39, Traes_4BL_8E9618E24, Traes_2DL_9F6EE46B3, Traes_5AS_DC41069CE, Traes_1AS_E96564FA9, Traes_7BS_DDB4D7D59, EPlTAEG00000010113, Traes_2AS_5EBF8EF1E, Traes_4AS_0C8542099, Traes_2AL_53D04A987, EPlTAEG00000010168,
Traes_3B_E1131EA03, Traes_6DL_833E1F5E1, Traes_4AL_82D55AFF5, Traes_6AS_79F1082E8, Traes_7AS_D51B7852F, TRAES3BF104400050CFD_TG, Traes_7DS_B67F78085, Traes_2AL_57C3C7FAC, Traes_3AL_340F1516D, Traes_6DS_3FB5A7717, Traes_7BL_2CBA3F098, Traes_6AS_A31FA5562, TRAES3BF060400060CFD_g, Traes_2BL_205903D2C, Traes_5BL_71A26111C, Traes_7DS_17693FCFD, Traes_2DL_897F1B62B, Traes_2DL_11CEF7069, Traes_2AS_5C7DAFECA, TRAES3BF096900150CFD_g, Traes_4DS_F2B0880C2, Traes_6AS_13B35201B, Traes_3DL_1382A0436, Traes_5AS_36EFDFC5C, TRAES3BF099800010CFD_NCG,
Traes_5DS_7933E8BD7, Traes_5AL_2F93FD88F, Traes_5AL_209D8CB0C, EPlTAEG00000008548, Traes_2AL_7EBEB171F, Traes_1DL_2446C72D7, Traes_2DL_F2399C221, Traes_6DS_B8C02D9BB, Traes_3AS_43D5892CB, TRAES3BF174000010CFD_g, Traes_5DL_1299E23A4, Traes_2AL_9AB6D3912, Traes_7DL_F6AEFEDA5, Traes_6BS_CC5D0AE13, Traes_3B_C7D284CC1, Traes_2BL_C6E469DAF, Traes_4AL_73CEB0A2F, Traes_1DS_31BF24319, Traes_1AS_8912BD052, EPlTAEG00000008301, EPlTAEG00000003318, Traes_4AS_A02FFA3BE, Traes_5BL_E306D3A27, Traes_5BL_CF34FCA90, Traes_5BL_6B03EF1AC,
Traes_2AL_11EFB4639, Traes_3DL_21C4003F6, Traes_1BS_68F77FAE7, Traes_7AS_8A431A5992, Traes_5AS_26D22FF1B, Traes_6AL_6099A61F0, Traes_4AL_3C75B9FA4, Traes_4AS_0277C0FF7, Traes_6DL_709D2230C, Traes_4DL_CCBEC734A, Traes_4AS_0D75149B5, Traes_6BL_3430205E8, Traes_7AS_4951CD873, Traes_7AS_798CCB56A, Traes_3AS_FA019EF3D, Traes_2AL_665C778FB, Traes_6BL_C12C83AAE, Traes_7BL_66C9AAA60, Traes_2BS_B1ECF1DB0, TRAES3BF111200010CFD_g, Traes_7BL_4B34E4AB6, EPlTAEG00000005713, Traes_1DL_260008870, Traes_1AL_83ECA4669, EPlTAEG00000004655,
Traes_4BS_06EE678FF, Traes_6BS_EFC8BA9EA, Traes_4AS_A18EF31BC2, Traes_3DL_C656DE325, EPlTAEG00000001222, Traes_5DS_D9B8877D3, Traes_1AL_996BDEFEC, Traes_1DS_427E0E3C7, Traes_4BL_0F3CAE6FF, EPlTAEG00000004456, Traes_1DS_8D70617FC, Traes_6BS_959E15F6C, Traes_5BL_351DCB2F21, Traes_7AS_B406A98B1, Traes_7DS_CC9D11652, TRAES3BF072400040CFD_g, Traes_2DL_1F24E4FF8, Traes_5BS_A8526991C, Traes_2AL_F3A0AE9E2, Traes_2BS_0E4C76A6B, Traes_2AL_C7D284CC1, EPlTAEG00000005020, Traes_4AL_13B97C7E5, Traes_4BS_0992B075F, Traes_3DL_397A54CD3,
EPlTAEG00000004300, Traes_4DS_B64CF5468, Traes_2BL_55C76A74B, Traes_1AS_8E9AC8A5B, Traes_2DL_901B4235F, Traes_1BL_34814DE4A, EPlTAEG00000006460, Traes_6DS_7ECADBFD1, Traes_2AL_11703FFF3, EPlTAEG00000006183, Traes_1BL_8717E9B52, Traes_2AL_BA09B1B22, TRAES3BF054400030CFD_g, Traes_6DL_69B68747A, Traes_5BL_58244342F, Traes_2AS_678919F49, Traes_7DL_98E97291B, Traes_7BL_15AECFE47, Traes_5DL_925EE492F, Traes_1BL_5AEE95D4C, Traes_1DL_C7D284CC1, EPlTAEG00000006964, Traes_2BS_C6DD1091B, Traes_6AL_78AE4531C, EPlTAEG00000008172,
Traes_4BL_27CB48F7D, EPlTAEG00000006022, Traes_5AL_3D428847B, Traes_6BS_379FE97E4, Traes_2BS_EE62A3C6C, TRAES3BF154700110CFD_g, Traes_2DS_29961A077, Traes_2BL_9D381711E, Traes_6DL_C91BB80C3, Traes_6BS_BE99D0C9A, Traes_7AL_D0189D4F6, TRAES3BF084900060CFD_g, Traes_1DS_FB0573101, Traes_4BS_D6A5C9152, Traes_5DL_7196046FD, Traes_1AL_5D7BD417F, Traes_6AS_C12256F28, Traes_2AS_DF44499A61, Traes_2DS_E2825478C, Traes_5AS_B366838EF, Traes_5DL_C10931D13, Traes_2AL_0DC5D0351, Traes_6BS_DF44499A6, Traes_4AL_EF3976883, EPlTAEG00000002021,
Traes_2DS_C7D284CC1, Traes_5BL_A947E78F3, Traes_1BS_4028632BE1, Traes_2AL_729CB1040, TRAES3BF010800020CFD_g, Traes_7BS_8EC4B41E4, EPlTAEG00000001454, Traes_6BL_ABD5D7417, Traes_4DS_429FC4B42, Traes_2BL_8CB0E0722, Traes_4BL_D24E19232, EPlTAEG00000009596, Traes_7AL_BBBA81A74, EPlTAEG00000003769, EPlTAEG00000002048, Traes_7DS_4D3DBF10A, Traes_7DS_79E846C91, Traes_6DL_E22794AD7, Traes_2AL_EB27BEF91, EPlTAEG00000002225, Traes_4BS_317F1D8A8, Traes_4AL_EA905FE70, Traes_5AS_D9981FDDF, Traes_1DS_C96F68E28, Traes_7DS_B2C0E092E,
Traes_1AS_FA1341630, Traes_4AL_6240D6D66, Traes_4AS_6F06D25AB, Traes_2BL_392793376, Traes_5DL_BF9809E30, Traes_4AS_9CE0842A8, Traes_5BL_FC28DECD0, Traes_4AS_3C32B4B06, TRAES3BF058100190CFD_g, Traes_7BL_940485EBC, TRAES3BF038300170CFD_g, Traes_5DS_DF3755DC0, Traes_5DL_9824E97A8, TRAES3BF168200010CFD_g, TRAES3BF110200050CFD_g, Traes_3B_C7D284CC11, Traes_6AS_63F1CBBE1, EPlTAEG00000010183, Traes_3AS_A6D3DD27E, Traes_1BL_F3035AD07, Traes_1AS_8E9AC8A5B1, Traes_1BL_E233C5D1F, Traes_2AS_F5A655E78, Traes_4BL_F3DF9F08D, Traes_5AS_4B8974198,
Traes_5BS_EB9178D55, Traes_6DL_3FCDE4CA1, TRAES3BF053100070CFD_g, Traes_6DL_B8E1DF3CF, TRAES3BF169000010CFD_NCG, Traes_2BL_07F7DD7BD, Traes_6BS_4B40F6372, Traes_6AL_86D5CB0E6, Traes_1BL_5CE6A3954, Traes_7DL_4593F74EF, EPlTAEG00000004759, Traes_7DL_18287B4F2, Traes_4AL_F60C6A5D0, Traes_6DL_EDD5AB66D, EPlTAEG00000009230, Traes_7DL_74740E26C, Traes_6BL_86194D0C5, Traes_7DL_B1F79B516, Traes_5BL_1FEE55AB1, Traes_6BL_87541F65D, Traes_4BS_F039918C6, Traes_7DL_5B4B21BA0, Traes_2DS_F48543AA3, Traes_4DL_CA4C446CE, Traes_5BL_B0AED8BFA,
Traes_6BS_8B7A8152F, Traes_4AL_E1A45DF73, Traes_6DL_1FD00AF99, Traes_2AS_BDA6E4F93, Traes_7BS_D301B023E, Traes_2BL_8CD63FE77, TRAES3BF276100030CFD_g, Traes_6DL_1047A9614, Traes_5BS_1D2221052, EPlTAEG00000004714, TRAES3BF010100010CFD_g, Traes_6AS_DB8D160AC, Traes_1AL_557C15278, Traes_1BL_9C9E402EC, Traes_6BS_918A7F9A7, Traes_2DL_39FC23FBC, Traes_2BL_2F0ECB218, Traes_4AL_EE81599EF, Traes_5DS_DF44499A6, Traes_2DL_3E4556DE9, Traes_5BS_023AB8CF3, Traes_5DL_8FA3CC2F3, EPlTAEG00000008771, Traes_2DS_64EC7E533, Traes_2BL_023BD7732,
Traes_5DS_DB660A02F, Traes_2DL_B6C2E4A95, Traes_3DS_2EA183FC3, Traes_1AL_E33C6D5CE, Traes_7DS_9E676A2C7, EPlTAEG00000006240, Traes_1DS_4AE1AE9C8, Traes_1AL_D9317D9FC, Traes_4BS_51ADFA071, Traes_3AL_678494C3B, Traes_5BL_91E309F42, Traes_2BL_1C7224C7A, EPlTAEG00000000136, Traes_7DS_A498CCC7D, Traes_4DL_96DE6B661, Traes_2BS_116F28AFE, TRAES3BF065400030CFD_g, Traes_6BS_259A7E1D3, Traes_1AL_BF84D919F, Traes_1AL_717D7D16F, Traes_2BS_4335A70C9, Traes_6BS_A32CBE9CC, Traes_7AL_35165D4BE, Traes_7BL_1B8D3C2C4, TRAES3BF054900080CFD_g,
Traes_5DL_3D188C339, Traes_6DL_FD21E2FBC, Traes_7AL_21D5B8A6D, Traes_5BL_77F9DBF02, Traes_7AL_FF543C058, EPlTAEG00000007610, Traes_2AL_D16473E07, TRAES3BF098800120CFD_g, Traes_6AL_8742D750F, Traes_6AL_E10DDF041, Traes_7DS_E3D9D2D6F, TRAES3BF083000210CFD_g, Traes_7AL_34D6E5034, Traes_3AS_6DA07CB6A, Traes_7BL_28504D281, Traes_7AS_703FB4E15, Traes_7BL_A53C6F976, Traes_4AL_CC13A0D22, Traes_2DL_B6A16F7C6, Traes_6DS_EFEBC476A, Traes_2DL_D1CC04213, TRAES3BF171700030CFD_g, Traes_2DS_AE518BCD2, TRAES3BF114600120CFD_g, Traes_5BL_2991219E3,
EPlTAEG00000007215, Traes_1AL_5830C381D, Traes_4BL_5FD1C7C2C, Traes_6AL_60E7A9254, Traes_2AL_FD568AF40, Traes_2DS_700F4A8D1, Traes_4AS_794263F92, Traes_1BS_8DC1AF7E9, Traes_2DL_8624BC632, Traes_4DL_D51B20D29, Traes_3DL_5A99ADB9E, Traes_4AS_DD5072A70, Traes_3DS_8863F850A, Traes_1BL_0FC91FDA0, Traes_2AS_FD9DC88CA1, EPlTAEG00000005277, EPlTAEG00000007529, Traes_4DL_6E52C3EEE, Traes_1BL_565A56AF8, Traes_2DS_EDC051BE3, Traes_5BL_C852E5035, TRAES3BF007300290CFD_g, Traes_5DL_DF44499A6, Traes_5BL_A5532B750, EPlTAEG00000006551,
EPlTAEG00000001956, EPlTAEG00000001596, Traes_2BL_EBBCD9AC4, Traes_2BL_00211A25E, Traes_7DL_09D23CBAF, Traes_7AL_A17A9C1B0, EPlTAEG00000002669, Traes_2BS_42CD54C6E, Traes_7AS_2D3700F9E, Traes_2BL_42012BF26, TRAES3BF063600180CFD_g, Traes_4BS_1687E4DC6, Traes_4AL_E313A5FC5, Traes_4DL_FEBFDE990, Traes_2AL_411B944D6, Traes_4BS_A9B8A9A31, Traes_1BL_7479183FB, Traes_6DL_70D3C8C38, Traes_6AS_524E2AE80, Traes_1AL_13DBBA098, Traes_1AS_2DF4F30CB, TRAES3BF110300050CFD_g, Traes_5DL_546404AFD, Traes_7DS_699729355, Traes_4AL_EC42A6A671,
EPlTAEG00000007771, Traes_4AS_9EEABCE1C, Traes_7AS_13C425260, Traes_7AS_1D042A799, Traes_7DL_6F13E950A, Traes_5BL_660EDC9D6, Traes_1AL_A33272A16, TRAES3BF060700030CFD_g, Traes_6AS_154070DDA, EPlTAEG00000009437, Traes_7DL_67EAA72F1, Traes_2AS_6C2F49AE0, Traes_1DS_FEC6816EE, Traes_3DL_263EFE53A, Traes_2AL_3661130D61, Traes_1BL_1B0720B92, Traes_1BL_22B15A022, Traes_4AL_FF1CF1EF2, Traes_5BL_1D2A919F5, Traes_3AL_997D025FD, Traes_2BL_00DCFB102, TRAES3BF037500090CFD_g, Traes_3DL_61D2FC021, Traes_2AL_5871E2F85, TRAES3BF022400060CFD_g,
Traes_1AS_143816DF1, Traes_7DS_ED7ED627E, Traes_6AL_054355D73, Traes_2AL_892B4448E, Traes_5DL_18D9726A0, Traes_4AL_B17B1C204, Traes_2BL_C6677B603, Traes_5BL_F35F8B2D1, Traes_2BL_B2CD8F3C5, Traes_5BS_F5CC380DC, Traes_4DS_10991890D, Traes_2AL_E5FE0C513, Traes_7AS_EFE436F1D, Traes_6DS_D6045860A, Traes_3AS_1B9CD4863, Traes_5AS_DB3233952, TRAES3BF268900010CFD_g, Traes_6AS_78E4A18D6, Traes_6AL_3EF3A4900, EPlTAEG00000001512, TRAES3BF074400060CFD_g, Traes_6DL_D9D1CB849, EPlTAEG00000000889, EPlTAEG00000009745, Traes_2AL_660616C44,
Traes_6DL_D0AEBD742, EPlTAEG00000000985, EPlTAEG00000003205, Traes_4AS_A18EF31BC, EPlTAEG00000001256, TRAES3BF072500120CFD_g, TRAES3BF011100090CFD_g, Traes_7BS_074195003, TRAES3BF279000110CFD_g, Traes_4AL_F24A42899, TRAES3BF092100070CFD_g, Traes_2BS_19E353755, Traes_2BL_B397F2CE3, Traes_7AL_E22C75A0B, EPlTAEG00000006885, Traes_5BL_8A636E129, Traes_6DL_D81C0C09C, Traes_6BL_F8405FA11, Traes_2BL_F3C5FC9B0, Traes_6DS_E76EED926, Traes_5BL_00226E39C, Traes_4BS_0E71E135D, Traes_5AL_E3F2E3C4C, Traes_7AS_61F00419B, EPlTAEG00000006370,
Traes_6AL_CECA03D93, Traes_2BL_397B83FB6, Traes_2BL_8B2407FC5, Traes_6AL_3D3A17B74, TRAES3BF037300010CFD_TG, EPlTAEG00000007044, Traes_5DL_9880F89B4, Traes_5AS_36EFDFC5C1, Traes_2BS_B7594F49F, Traes_6AS_E9BB4034A, Traes_2AL_1D7AAA2E2, Traes_4BS_77BCFB3B8, Traes_4BL_389DABB9B, Traes_6BL_8230A57B1, Traes_4AL_A817C78D7, Traes_6DS_F3F6B85C2, Traes_3DS_D9800D82F, Traes_5AL_8C9E6EDAB, Traes_7DL_D285B5375, Traes_2BL_8EB68247D, EPlTAEG00000002458, Traes_1AL_F86A7485C, Traes_1AS_FB173A5B8, Traes_2BL_5CF7B7FB3, Traes_3AL_C026AF6F1,
Traes_2BS_6DFD98F11, Traes_6AS_2DE08CA85, Traes_5DS_9B9365AF7, Traes_1AL_41D1791E7, Traes_2AS_87B1A8FC4, Traes_4AS_F1F72C66C, Traes_6DL_0BDEC2CC71, Traes_4DL_86C432E04, Traes_2DL_DF44499A62, EPlTAEG00000008843, Traes_7AL_2BCBDDF8C, Traes_6BL_3A98C155D, Traes_3AS_390031A9C, EPlTAEG00000000876, Traes_1DS_5C7C282F6, Traes_4BS_097C26EB0, TRAES3BF006900120CFD_TG, Traes_1BL_33FB3E233, Traes_7DS_39B7D95C7, Traes_3DL_E22D9AEAE, Traes_4DL_2B0D45F5D, Traes_1AS_85B551D28, Traes_4AL_3F4D07C98, Traes_2BS_F84B712D7, EPlTAEG00000004994,
Traes_1BS_46B22F7E0, Traes_6AS_02B9722F3, Traes_1BL_D4237B4F0, Traes_5BL_FB4EDEA83, Traes_4AL_50CA3727C, Traes_3DS_3E67CC0B7, Traes_7DL_48480B80C, Traes_6AL_A9CF22002, Traes_6BL_F311FA122, Traes_6AL_3584D7C8A, Traes_6BL_E15DCC235, Traes_3DS_00A49D2B7, Traes_4DL_A0FB58F7A, Traes_4AS_243421FB8, Traes_5AS_A4B127D3D, Traes_1AS_B7AB828CB, TRAES3BF115600090CFD_g, Traes_5DL_937130E7B, Traes_4DL_8A589714B, TRAES3BF009800020CFD_g, Traes_4BS_067D197F2, Traes_7AL_4762C9E19, Traes_4DL_ACB0AF2DA, Traes_4BL_74A928E94, Traes_3DL_30B0B4CA4,
Traes_4DL_6F717C706, Traes_5DL_05CC237D9, Traes_2AL_EA6166539, Traes_7AL_E72D60708, EPlTAEG00000002564, Traes_4AL_0508F4210, TRAES3BF169000010CFD_TG, Traes_4DS_8D5B431C7, Traes_7DS_8B7C02BBC, Traes_3DL_02CFB27EB, Traes_1DS_18CC58683, EPlTAEG00000006291, TRAES3BF088900010CFD_g, EPlTAEG00000002897, EPlTAEG00000005933, Traes_1AL_324584CCA, Traes_4AL_DD8A8EEE9, Traes_4AS_02D5EDA76, EPlTAEG00000002283, Traes_3B_3D9440ED8, Traes_2BS_B17F0BCE8, EPlTAEG00000006439, Traes_4BS_F9D3F368C, Traes_2AL_8D3A3687D, Traes_4BS_5222C50FC,
Traes_2BS_768F60DAB, Traes_5DS_C7D284CC1, Traes_6BS_B859ED41D, Traes_2DL_2ADDA0563, Traes_4DL_80CF92C2D, Traes_7DL_8B9E4EDE0, Traes_2BL_7F44259A3, Traes_3DS_5738B0EDE, Traes_1AL_F120A5C0D, Traes_1AL_A16202A31, Traes_2AL_DF44499A6, Traes_3AL_31FF078A6, Traes_4DL_FC1B0C17A, TRAES3BF022500030CFD_g, Traes_1AS_295F9FA6C, Traes_5BL_4D20885CA, Traes_5DL_D804DD893, Traes_2DS_97E8C038A, Traes_1DL_E2515FCF7, Traes_7BL_A2036F607, Traes_4AS_9E4E24A67, Traes_4DS_1A116677F, Traes_3DL_0927CA018, EPlTAEG00000005864, Traes_2AS_20FC0F667,
Traes_2BL_C2D2837C1, Traes_7DS_3188904F5, EPlTAEG00000002535, Traes_2DL_C31DCF927, Traes_3AL_86662F669, EPlTAEG00000009492, EPlTAEG00000000603, TRAES3BF078400030CFD_g, Traes_4BL_AF807E1AC, Traes_7BL_DD8511E56, Traes_5BS_2F9DE6DA8, Traes_4BL_31CA6CB0E, Traes_2BL_71F3D7E0E, Traes_2DS_D6AD8E3ED, Traes_6DS_10B6A47F0, Traes_4AL_6EB40692B, Traes_3AS_9151583B9, Traes_6DL_D314042B6, Traes_6AS_7D8996E76, Traes_2BL_869FF78E4, Traes_2DL_51929001F, TRAES3BF037000020CFD_g, Traes_4AS_D03ADA2C6, Traes_1AS_2B64060A8, Traes_4DS_C7D284CC1,
Traes_4AL_53EED1B26, TRAES3BF061500190CFD_g, Traes_2BL_A40E77BA6, TRAES3BF111600020CFD_RG, Traes_3AS_999829C22, Traes_3DL_0A3CB06F8, Traes_4AS_F128173A9, Traes_7BS_609D48A4D, Traes_4AL_1983DA267, EPlTAEG00000003601, Traes_2BL_7B6AD7685, Traes_5AL_DF44499A6, Traes_3AS_E41709CC0, Traes_4AL_B97ABBF12, Traes_6AL_CDE19196B, Traes_4AL_DBAEA0892, Traes_5DS_723725982, Traes_6AL_2F6859917, Traes_2BL_9C5EE9AE7, Traes_5BL_DF44499A61, Traes_1DS_C7D284CC1, Traes_5BL_90FC7AB89, Traes_3AL_C3CC800CD, TRAES3BF115600100CFD_g, Traes_2AL_FB7F81E82,
Traes_1AL_C527C8688, Traes_1AS_2DC7C06F6, Traes_1DS_553838359, Traes_5BS_93E84E330, Traes_1DL_CD4ED4495, Traes_6DL_81A50FE0F, Traes_4AS_23A883CB4, Traes_7AL_83483EC2B, Traes_3DL_DD1062015, Traes_6BS_814D20B55, Traes_4AS_0037821FD, EPlTAEG00000008524, Traes_3DL_0A453FC4D, Traes_5BL_12DDAD398, Traes_1AL_CDC56D57A, Traes_6AL_A17F3F6DB, Traes_6AS_F923A34A8, Traes_4DS_78D5A1655, Traes_4AS_E4CD9DE35, Traes_5AL_FC2EA66C1, Traes_1BL_5D23F5133, Traes_5DL_6E3E13570, TRAES3BF171300030CFD_g, Traes_2AS_D5F009CD6, Traes_2BS_B6CB560AF1,
EPlTAEG00000003720, EPlTAEG00000006137, Traes_2BL_91E4D64C5, Traes_6AL_69D1A2A38, Traes_4DS_78F9B29E0, Traes_6DL_5A98CC8B5, EPlTAEG00000001823, Traes_3AS_CD1BB221B, EPlTAEG00000002788, TRAES3BF168400220CFD_g, Traes_1AS_4B547D7DB, Traes_7AL_554AA053B, Traes_7BL_8C0EB7AFD, TRAES3BF140400020CFD_g, Traes_2BL_C9887D424, Traes_6DL_2681D03BD, Traes_5DL_9AB2A256B, Traes_4BL_C7D284CC1, Traes_2DL_7937A0A9F, Traes_4DS_D10D14E78, EPlTAEG00000001632, Traes_5AS_271BC252B, Traes_7DS_48BB0D9A0, Traes_2DL_5870C8C90, Traes_2AL_1FB1C44F1
